S-adenosyl-L-methionine biosynthesis in Brucella cytisi

Class: Amino-acid biosynthesis. Proteins placed by automatic annotation (unreviewed entries).

Other members. Genes: BLA27_12840 (A0A1J6HL90)
